AGORA2 Nocardioides massiliensis GD13: Respiration
Organism: Nocardioides massiliensis GD13
16 reactions and 47 genes.
Reactions are grouped by the subsystem they have in other AGORA2 strains.

- ADP [cytoplasm] + 4 H+ [extracellular] + phosphate [cytoplasm] => ATP [cytoplasm] + H2O [cytoplasm] + 3 H+ [cytoplasm]. ATP synthase (four protons for one ATP) (EC 3.6.3.14), encoded by unknown gene and Nocardioides_massiliensis_GD13.RAST.CDS.3344 and unknown genes and Nocardioides_massiliensis_GD13.RAST.CDS.3345 and Nocardioides_massiliensis_GD13.RAST.CDS.3343 and Nocardioides_massiliensis_GD13.RAST.CDS.3346 and Nocardioides_massiliensis_GD13.RAST.CDS.3347.
- 2 Ferrocytochrome C + 2 H+ + 0.5 O2 => 2 Ferricytochrome c + H2O in the cytoplasm. cytochrome-c oxidase (2 protons) (EC 1.9.3.1), encoded by Nocardioides_massiliensis_GD13.RAST.CDS.3715 or Nocardioides_massiliensis_GD13.RAST.CDS.3714 or Nocardioides_massiliensis_GD13.RAST.CDS.3513.
- 2 Ferrocytochrome C [cytoplasm] + 6 H+ [cytoplasm] + 0.5 O2 [cytoplasm] => 2 Ferricytochrome c [cytoplasm] + H2O [cytoplasm] + 4 H+ [extracellular]. cytochrome-c oxidase (H+/e- = 2) (EC 1.9.3.1), encoded by Nocardioides_massiliensis_GD13.RAST.CDS.3715 and Nocardioides_massiliensis_GD13.RAST.CDS.3513 and Nocardioides_massiliensis_GD13.RAST.CDS.3714 and unknown gene.
- 2 H+ [cytoplasm] + 0.5 O2 [cytoplasm] + Ubiquinol-8 [cytoplasm] => H2O [cytoplasm] + 2 H+ [extracellular] + Ubiquinone-8 [cytoplasm]. cytochrome oxidase bd (ubiquinol-8: 2 protons) (EC 1.10.3.14), encoded by ((Nocardioides_massiliensis_GD13.RAST.CDS.1851 or Nocardioides_massiliensis_GD13.RAST.CDS.2897) and Nocardioides_massiliensis_GD13.RAST.CDS.1852) or (Nocardioides_massiliensis_GD13.RAST.CDS.2608 and unknown genes and Nocardioides_massiliensis_GD13.RAST.CDS.3510 and unknown genes and Nocardioides_massiliensis_GD13.RAST.CDS.3511 and unknown genes.
- Formate [cytoplasm] + 3 H+ [cytoplasm] + Ubiquinone-8 [cytoplasm] => CO2 [cytoplasm] + 2 H+ [extracellular] + Ubiquinol-8 [cytoplasm]. formate dehydrogenase (quinone-8: 2 protons) (EC 1.1.5.6), encoded by unknown genes and (Nocardioides_massiliensis_GD13.RAST.CDS.814 or Nocardioides_massiliensis_GD13.RAST.CDS.813) and unknown genes and Nocardioides_massiliensis_GD13.RAST.CDS.815.
- Reduced ferredoxin + NADP+ <=> Oxidized ferredoxin + H+ + NADPH in the cytoplasm. ferredoxin oxidoreductase (EC 1.18.1.2), encoded by Nocardioides_massiliensis_GD13.RAST.CDS.2927 or Nocardioides_massiliensis_GD13.RAST.CDS.2636.
- Hydrogen [cytoplasm] + 2 H+ [cytoplasm] + Ubiquinone-8 [cytoplasm] => 2 H+ [extracellular] + Ubiquinol-8 [cytoplasm]. hydrogenase (ubiquinone-8: 2 protons) (EC 1.12.99.6), encoded by unknown gene and Nocardioides_massiliensis_GD13.RAST.CDS.1852 and unknown genes.
- H+ + NADH + Ubiquinone-8 => NAD+ + Ubiquinol-8 in the cytoplasm. NADH dehydrogenase (ubiquinone-8 ) (EC 1.6.5.3), encoded by Nocardioides_massiliensis_GD13.RAST.CDS.900 or Nocardioides_massiliensis_GD13.RAST.CDS.4178.
- 4.5 H+ [cytoplasm] + NADH [cytoplasm] + Ubiquinone-8 [cytoplasm] => 3.5 H+ [extracellular] + NAD+ [cytoplasm] + Ubiquinol-8 [cytoplasm]. NADH dehydrogenase (ubiquinone-8 & 3.5 protons) (EC 1.6.5.3), encoded by Nocardioides_massiliensis_GD13.RAST.CDS.1974 and Nocardioides_massiliensis_GD13.RAST.CDS.141 and Nocardioides_massiliensis_GD13.RAST.CDS.1973 and Nocardioides_massiliensis_GD13.RAST.CDS.1972 and Nocardioides_massiliensis_GD13.RAST.CDS.1970 and Nocardioides_massiliensis_GD13.RAST.CDS.138 and Nocardioides_massiliensis_GD13.RAST.CDS.142 and (Nocardioides_massiliensis_GD13.RAST.CDS.143 or Nocardioides_massiliensis_GD13.RAST.CDS.2571) and Nocardioides_massiliensis_GD13.RAST.CDS.2572 and (Nocardioides_massiliensis_GD13.RAST.CDS.270 or Nocardioides_massiliensis_GD13.RAST.CDS.139) and Nocardioides_massiliensis_GD13.RAST.CDS.137 and Nocardioides_massiliensis_GD13.RAST.CDS.1971 and (Nocardioides_massiliensis_GD13.RAST.CDS.1969 or Nocardioides_massiliensis_GD13.RAST.CDS.2573) and Nocardioides_massiliensis_GD13.RAST.CDS.140.
- 2-Demethylmenaquinone 8 + H+ + NADH => 2-Demethylmenaquinol 8 + NAD+ in the cytoplasm. NADH dehydrogenase (demethylmenaquinone-8 & 0 protons) (EC 1.6.5.3), encoded by Nocardioides_massiliensis_GD13.RAST.CDS.4178 or Nocardioides_massiliensis_GD13.RAST.CDS.900.
- 2 H+ [cytoplasm] + Nitrate [cytoplasm] + Ubiquinol-8 [cytoplasm] => H2O [cytoplasm] + 2 H+ [extracellular] + Nitrite [cytoplasm] + Ubiquinone-8 [cytoplasm]. Nitrate reductase (Ubiquinol-8) (EC 1.7.99.4), encoded by Nocardioides_massiliensis_GD13.RAST.CDS.3244 or (Nocardioides_massiliensis_GD13.RAST.CDS.807 and (Nocardioides_massiliensis_GD13.RAST.CDS.808 or Nocardioides_massiliensis_GD13.RAST.CDS.1353) and Nocardioides_massiliensis_GD13.RAST.CDS.806 and Nocardioides_massiliensis_GD13.RAST.CDS.1354).
- 5 H+ + 3 NADH + Nitrite => 2 H2O + 3 NAD+ + Ammonium in the cytoplasm. nitrite Reductase (NADH) (EC 1.7.1.15), encoded by Nocardioides_massiliensis_GD13.RAST.CDS.3244 and Nocardioides_massiliensis_GD13.RAST.CDS.1523 and (Nocardioides_massiliensis_GD13.RAST.CDS.2961 or Nocardioides_massiliensis_GD13.RAST.CDS.1524).
- 5 H+ + 3 NADPH + Nitrite => 2 H2O + 3 NADP+ + Ammonium in the cytoplasm. Nitrite reductase (NADP) (EC 1.7.1.4), encoded by Nocardioides_massiliensis_GD13.RAST.CDS.2961 or Nocardioides_massiliensis_GD13.RAST.CDS.1524 or Nocardioides_massiliensis_GD13.RAST.CDS.1523.
- 2 H+ [cytoplasm] + Menaquinol 8 [cytoplasm] + 0.5 O2 [cytoplasm] => H2O [cytoplasm] + 2 H+ [extracellular] + Menaquinone 8 [cytoplasm]. cytochrome oxidase bd (menaquinol-8: 2 protons) (EC 1.10.3.12), encoded by Nocardioides_massiliensis_GD13.RAST.CDS.3510 or Nocardioides_massiliensis_GD13.RAST.CDS.1852 or Nocardioides_massiliensis_GD13.RAST.CDS.3511 or Nocardioides_massiliensis_GD13.RAST.CDS.1851 or Nocardioides_massiliensis_GD13.RAST.CDS.2897 or Nocardioides_massiliensis_GD13.RAST.CDS.2608.
- H+ + Menaquinone 8 + NADH => Menaquinol 8 + NAD+ in the cytoplasm. NADH dehydrogenase (menaquinone-8 & 0 protons) (EC 1.6.5.3), encoded by Nocardioides_massiliensis_GD13.RAST.CDS.4178 or Nocardioides_massiliensis_GD13.RAST.CDS.900.
- 2 H+ [cytoplasm] + Menaquinol 8 [cytoplasm] + Nitrate [cytoplasm] => H2O [cytoplasm] + 2 H+ [extracellular] + Menaquinone 8 [cytoplasm] + Nitrite [cytoplasm]. Nitrate reductase (Menaquinol-8) (EC 1.7.99.4), encoded by Nocardioides_massiliensis_GD13.RAST.CDS.1524 or Nocardioides_massiliensis_GD13.RAST.CDS.2961 or Nocardioides_massiliensis_GD13.RAST.CDS.3244 or (Nocardioides_massiliensis_GD13.RAST.CDS.807 and (Nocardioides_massiliensis_GD13.RAST.CDS.1353 or Nocardioides_massiliensis_GD13.RAST.CDS.808) and Nocardioides_massiliensis_GD13.RAST.CDS.806 and Nocardioides_massiliensis_GD13.RAST.CDS.1354).